Organism: Terasakiispira papahanaumokuakeensis. Proteins placed by automatic annotation (unreviewed entries).

Sub-pathway: (S)-tetrahydrodipicolinate from L-aspartate
Step 1 of 4: aspartate kinase (EC 2.7.2.4). Genes: BFW38_02160 (A0A1E2V794)
  L-aspartate + ATP = 4-phospho-L-aspartate + ADP [RHEA:23776]
Step 2 of 4: aspartate-semialdehyde dehydrogenase (EC 1.2.1.11). Genes: asd (BFW38_06850, A0A1E2V8G5)
  L-aspartate 4-semialdehyde + phosphate + NADP(+) = 4-phospho-L-aspartate + NADPH + H(+) [RHEA:24284]
Step 3 of 4: 4-hydroxy-tetrahydrodipicolinate synthase (EC 4.3.3.7). Genes: dapA (BFW38_02585, A0A1E2V6H7)
  L-aspartate 4-semialdehyde + pyruvate = (2S,4S)-4-hydroxy-2,3,4,5-tetrahydrodipicolinate + H2O + H(+) [RHEA:34171]
Step 4 of 4: 4-hydroxy-tetrahydrodipicolinate reductase (EC 1.17.1.8). Genes: dapB (BFW38_15570, A0A1E2VCL8)
  (S)-2,3,4,5-tetrahydrodipicolinate + NADP(+) + H2O = (2S,4S)-4-hydroxy-2,3,4,5-tetrahydrodipicolinate + NADPH + H(+) [RHEA:35331]
  (S)-2,3,4,5-tetrahydrodipicolinate + NAD(+) + H2O = (2S,4S)-4-hydroxy-2,3,4,5-tetrahydrodipicolinate + NADH + H(+) [RHEA:35323]

Sub-pathway: LL-2,6-diaminopimelate from (S)-tetrahydrodipicolinate (succinylase route)
Step 1 of 3: 2,3,4,5-tetrahydropyridine-2,6-dicarboxylate N-succinyltransferase (EC 2.3.1.117). Genes: dapD (BFW38_12520, A0A1E2VEM5)
  (S)-2,3,4,5-tetrahydrodipicolinate + succinyl-CoA + H2O = (S)-2-succinylamino-6-oxoheptanedioate + CoA [RHEA:17325]
Step 3 of 3: succinyl-diaminopimelate desuccinylase (EC 3.5.1.18). Genes: dapE (BFW38_12715, A0A1E2VBC3)
  N-succinyl-(2S,6S)-2,6-diaminopimelate + H2O = (2S,6S)-2,6-diaminopimelate + succinate [RHEA:22608]

Sub-pathway: DL-2,6-diaminopimelate from LL-2,6-diaminopimelate
Step 1 of 1: diaminopimelate epimerase (EC 5.1.1.7). Genes: dapF (BFW38_16715, A0A1E2VD79)
  (2S,6S)-2,6-diaminopimelate = meso-2,6-diaminopimelate [RHEA:15393]

Sub-pathway: L-lysine from DL-2,6-diaminopimelate
Step 1 of 1: diaminopimelate decarboxylase (EC 4.1.1.20). Genes: lysA (BFW38_16720, A0A1E2VDJ8)
  meso-2,6-diaminopimelate + H(+) = L-lysine + CO2 [RHEA:15101]

Pathway: L-lysine biosynthesis via DAP pathway (amino-acid biosynthesis) in Terasakiispira papahanaumokuakeensis.
